Organism: Pan troglodytes

Receptors in cell-cell communication lists:
CDH11: listed by ConnectomeDB2025; inferred from the human pair; PMID 29742438
[this ligand]: listed by ConnectomeDB2025; inferred from the human pair; PMID 29742438

Ligand: CDH8